Starch and sucrose metabolism in Prevotella nigrescens F0103
Subsystem of AGORA2 Prevotella nigrescens F0103, a genome-scale metabolic model of Prevotella nigrescens F0103, version 2.01. It holds 16 reactions and 11 genes.
Reactions are grouped by the subsystem they have in other AGORA2 strains.

1. Amylomaltase (maltotriose) (AMALT1), EC 2.4.1.25
   Maltose + maltotriose -> D-glucose + Maltotetraose  (cytoplasm)
   Genes: HMPREF0662_RS10255

2. D Glucose 1 phosphate D glucose 1 phosphate 6 phosphotransferase (G1PPT)
   2 D-Glucose 1-phosphate + H+ <-> Alpha-D-Glucose 1,6-bisphosphate + D-glucose  (cytoplasm)
   Genes: WP_036882100.1

3. Maltose phosphorylase (MLTP4), EC 2.4.1.8
   Maltose + phosphate <-> beta D-Glucose 1-phosphate + D-glucose  (cytoplasm)
   Genes: WP_004364673.1

4. Sucrose:sucrose 1F-beta-D-fructosyltransferase (S1FBFRCTSLT)
   2 Sucrose <-> 1F-beta-D-Fructosylsucrose + D-glucose  (cytoplasm)
   Genes: HMPREF0662_RS08175 or WP_004363875.1

5. Amylomaltase (maltotetraose) (AMALT2), EC 2.4.1.25
   Maltose + Maltotetraose -> D-glucose + maltopentaose  (cytoplasm)
   Genes: HMPREF0662_RS10255

6. Amylomaltase (maltopentaose) (AMALT3), EC 2.4.1.25
   Maltose + maltopentaose -> D-glucose + Maltohexaose  (cytoplasm)
   Genes: HMPREF0662_RS10255

7. Amylomaltase (maltohexaose) (AMALT4), EC 2.4.1.25
   Maltose + Maltohexaose -> D-glucose + maltoheptaose  (cytoplasm)
   Genes: HMPREF0662_RS10255

8. Alpha-Amylase, Extracellular (Strch1 -> Strch2), periplasmatic (AMY1epp)
   8 H2O + starch, structure 1 (1,6-{7[1,4-Glc], 4[1,4-Glc]}) -> 8 D-glucose + starch, structure 2 (1,6-{2[1,4-Glc], [1,4-Glc]})  (periplasm)

9. Oligo-1, 6-Glucosidase (Strch2 ->Strch3), Extracellular, periplasmatic (O16G2epp)
   H2O + starch, structure 2 (1,6-{2[1,4-Glc], [1,4-Glc]}) -> D-glucose + Maltose  (periplasm)

10. Alpha-Amylase, Extracellular (Glygn2 -> Glygn4), periplasmatic (AMY2epp)
   glycogen, structure 2 (glycogenin-1,6-{7[1,4-Glc], 4[1,4-Glc]}) + 8 H2O -> 8 D-glucose + glycogen, structure 4 (glycogenin-1,6-{2[1,4-Glc], [1,4-Glc]})  (periplasm)

11. Oligo-1, 6-Glucosidase (Glygn4 -> Glygn5), Extracellular, periplasmatic (O16G1epp)
   glycogen, structure 4 (glycogenin-1,6-{2[1,4-Glc], [1,4-Glc]}) + H2O -> D-glucose + glycogen, structure 5 (glycogenin-2[1,4-Glc])  (periplasm)

12. Glucoamylase, Extracellular (Glygn5 -> Malt), periplasmatic (GAMYepp)
   glycogen, structure 5 (glycogenin-2[1,4-Glc]) + H2O -> Tyr-194 of apo-glycogenin protein (primer for glycogen synthesis) + Maltose  (periplasm)

13. beta-fructofuranosidase (FFSD), EC 3.2.1.26
   H2O + Sucrose 6-phosphate -> D-Fructose + D-Glucose 6-phosphate  (cytoplasm)
   Genes: HMPREF0662_RS10280

14. glycogen phosphorylase (GLCP)
   Glycogen + phosphate -> D-Glucose 1-phosphate  (cytoplasm)
   Genes: HMPREF0662_RS04325

15. 3 phospho D glyceroyl phosphate alpha D glucose 1 phosphate 6 phosphotransferase (G16BPSi)
   3-Phospho-D-glyceroyl phosphate + D-Glucose 1-phosphate -> 3-Phospho-D-glycerate + Alpha-D-Glucose 1,6-bisphosphate  (cytoplasm)
   Genes: HMPREF0662_RS01500 or pfkA [WP_004362160.1]

16. Alpha-Glucosidase (MALT), EC 3.2.1.20
   H2O + Maltose -> 2 D-glucose  (cytoplasm)
   Genes: HMPREF0662_RS12660 or HMPREF0662_RS11720